Organism: Arenibacter echinorum. Proteins placed by automatic annotation (unreviewed entries).

Sub-pathway: glycine from L-threonine
Step 2 of 2: glycine C-acetyltransferase (EC 2.3.1.29). Genes: kbl (LV92_01513, A0A327R600)
  glycine + acetyl-CoA = (2S)-2-amino-3-oxobutanoate + CoA [RHEA:20736]

Pathway: L-threonine degradation via oxydo-reductase pathway (amino-acid degradation) in Arenibacter echinorum.
